Organism: Deinococcus proteolyticus MRP. Proteins placed by automatic annotation (unreviewed entries).

Sub-pathway: alpha-ribazole from 5,6-dimethylbenzimidazole
Step 1 of 2: nicotinate-nucleotide--dimethylbenzimidazole phosphoribosyltransferase (EC 2.4.2.21). Genes: cobT (Deipr_2601, F0RR05)
  5,6-dimethylbenzimidazole + nicotinate beta-D-ribonucleotide = alpha-ribazole 5'-phosphate + nicotinate + H(+) [RHEA:11196]

Pathway: alpha-ribazole biosynthesis (nucleoside biosynthesis) in Deinococcus proteolyticus MRP.
